A KEGG organism pathway
Organism: Niallia taxi (Prokaryotes > Bacteria > Bacilli > Niallia)
Derived from the reference map by orthology, which does not show that the pathway is active here.

[Genes]
* NQZ71_07200: long-chain-fatty-acid--CoA ligase [K01897; EC 6.2.1.3]
* icd (NQZ71_07045): NADP-dependent isocitrate dehydrogenase [K00031; EC 1.1.1.42]
* katA (NQZ71_05570): catalase KatA [K03781; EC 1.11.1.6]
* NQZ71_12045: catalase [K03781; EC 1.11.1.6]
* NQZ71_24010: catalase [K03781; EC 1.11.1.6]
* NQZ71_24200: catalase [K03781; EC 1.11.1.6]
* NQZ71_06095: superoxide dismutase family protein [K04565; EC 1.15.1.1]
* NQZ71_08385: superoxide dismutase [K04564; EC 1.15.1.1]
* NQZ71_09045: superoxide dismutase [K04564; EC 1.15.1.1]
* NQZ71_16510: superoxide dismutase [K04564; EC 1.15.1.1]

This pathway is Peroxisome - Niallia taxi.
KEGG pathway ntx04146
Class: Cellular Processes > Transport and catabolism

Peroxisomes are essential organelles that play a key role in redox signalling and lipid homeostasis. They contribute to many crucial metabolic processes such as fatty acid oxidation, biosynthesis of ether lipids and free radical detoxification. The biogenesis of peroxisomes starts with the early peroxins PEX3, PEX16 and PEX19 and proceeds via several steps. The import of membrane proteins into peroxisomes needs PEX19 for recognition, targeting and insertion via docking at PEX3. Matrix proteins in the cytosol are recognized by peroxisomal targeting signals (PTS) and transported to the docking complex at the peroxisomal membrane. Peroxisomes' deficiencies lead to severe and often fatal inherited peroxisomal disorders (PD). PDs are usually classified in two groups. The first group is disorders of peroxisome biogenesis which include Zellweger syndrome, and the second group is single peroxisomal enzyme deficiencies.
